# TEX10
Organism: Homo sapiens
Evidence: text mining, prediction, high-throughput screens or automatic expansion of pathway diagrams; not curated as such by hand
Identifier: Q9NXF1
Protein name: Testis-expressed protein 10

Text-mined or predicted regulation:
E2F4 (Transcription factor E2F4) regulates transcription of TEX10 [HTRIdb, PAZAR, DoRothEA confidence D; PMID 17531812]
Transcription factors without a cited paper, each regulates transcription of TEX10: CTCF, ETS1, FOXP1, GATA3, MITF, TFAP2C, TP53 [PAZAR, DoRothEA confidence D]; HOXB13, SETDB1, SOX11 [ReMap, DoRothEA confidence D]; STAT1 [ARACNe-GTEx, PAZAR, DoRothEA confidence D]